MapMan bin: External stimuli response > light > red/far red light > transcriptional regulator (FRS)
Species: Glycine max
Database: MapMan bin assignment (MapMan store resource 533)
Identifier: 26.1.1.7
Parent bin: External stimuli response > light > red/far red light

Genes assigned to this bin (4):
- LOC100810223 (protein FAR-RED ELONGATED HYPOCOTYL 3-like)
- LOC100814153 (protein FAR-RED IMPAIRED RESPONSE 1)
- LOC100817034 (protein FAR-RED ELONGATED HYPOCOTYL 3)
- LOC100805377 (protein FAR-RED IMPAIRED RESPONSE 1)
